Clusters of the STRING functional association network
Organism: Cricetulus griseus

Mostly uncharacterized, incl. Positive regulation of granulocyte differentiation, and NSL complex: I79_000164, I79_002498, Znf280c, Atp13a1, Bclaf3, I79_006190, Trim62, Hax1, Msto1, I79_007983, I79_008906, Phf6, Magee1, Tbx22, Tlx1, Pcnx3, Gfi1b, Dazap2, I79_024528, I79_025677, I79_026035
Mixed, incl. Positive regulation of granulocyte differentiation, and Positive regulation of antifungal innate immune response: I79_002498, Znf280c, I79_006190, Trim62, Hax1, I79_008906, Phf6, Magee1, Tbx22, Tlx1, Gfi1b, Dazap2, I79_024528
Mixed, incl. T-box transcription factor, and Extended PHD (ePHD) domain: Znf280c, Phf6, Magee1, Tbx22, Tlx1
Positive regulation of granulocyte differentiation, and Positive regulation of antifungal innate immune response: I79_002498, Trim62, Hax1, I79_008906, Gfi1b
Mixed, incl. Transmembrane protein dislocase activity, and THRAP3/BCLAF1 family: I79_000164, Atp13a1, Bclaf3, Msto1, I79_007983, Pcnx3, I79_025677, I79_026035
Mixed, incl. Acetyltransferase activator activity, and U1-like zinc finger: I79_007015, I79_019001, Znf407, I79_020085, I79_023083
Mixed, incl. PI3K events in ERBB2 signaling, and Phosphatidylinositol 3-kinase complex, class I: I79_000157, Tiam1, CgPICR_012052, Eml4, Rac3, Pik3r5, I79_002696, I79_002944, Kras, I79_005111, Pik3r1, I79_005331, Erbb2, Igf1, I79_007089, I79_007090, Shc1, I79_008941, Ptpn1, I79_009115, I79_009116, I79_009586, I79_009691, Rasgrp1, Shc3, Igf1r, Nras, Ikzf4, Rras2, Nrg1, I79_014451, I79_014973, Insr, Ins, Pik3ca, Hras, CgPICR_017317, Tgfa, Rasgrp2, Shoc2, Rgl2, Pik3cd, H671_5g14804, Sos2, I79_021125, Ereg, Areg, I79_021564, Irs1, Rras, Irs2
PI3K events in ERBB2 signaling, and IRS activation: I79_000157, CgPICR_012052, I79_005331, Erbb2, Igf1, I79_007089, I79_007090, Shc1, I79_008941, Ptpn1, I79_009586, I79_009691, Shc3, Igf1r, Ikzf4, Nrg1, I79_014451, I79_014973, Insr, Ins, CgPICR_017317, Tgfa, Sos2, I79_021125, Ereg, Areg, I79_021564, Irs1, Irs2
ERBB2 signaling pathway, and Phosphotyrosine interaction domain, Shc-like: CgPICR_012052, I79_005331, Erbb2, I79_007089, I79_007090, Shc1, I79_008941, Shc3, Ikzf4, I79_014451, I79_014973, Tgfa, Sos2, I79_021125, Ereg, Areg, I79_021564
PI3K events in ERBB2 signaling, and Phosphotyrosine interaction domain, Shc-like: CgPICR_012052, I79_005331, Erbb2, I79_007089, I79_007090, Shc1, Shc3, Ikzf4, I79_014451, I79_014973, Sos2
Mixed, incl. Phosphotyrosine interaction domain, Shc-like, and Grb2-EGFR complex: CgPICR_012052, I79_005331, Erbb2, Shc1, Shc3, Sos2
ERBB4 signaling pathway: I79_007089, I79_007090, Ikzf4, I79_014451, I79_014973
EGFR interacts with phospholipase C-gamma: I79_008941, Tgfa, I79_021125, Ereg, Areg, I79_021564
IRS activation, and Regulation of cholangiocyte apoptotic process: I79_000157, Igf1, Ptpn1, I79_009586, I79_009691, Igf1r, Insr, Ins, CgPICR_017317, Irs1, Irs2
Insulin receptor complex, and Insulin family: Igf1, Igf1r, Insr, Ins, Irs1
Mixed, incl. Phosphatidylinositol 3-kinase complex, class I, and Ras subfamily of RAS small GTPases: Tiam1, Eml4, Rac3, Pik3r5, I79_002696, I79_002944, Kras, I79_005111, Pik3r1, I79_009115, I79_009116, Rasgrp1, Nras, Rras2, Pik3ca, Hras, Rasgrp2, Shoc2, Rgl2, Pik3cd, H671_5g14804, Rras
Phosphatidylinositol 3-kinase complex, class I, and Ras subfamily of RAS small GTPases: Tiam1, Eml4, Rac3, Pik3r5, I79_002696, I79_002944, Kras, I79_005111, Pik3r1, I79_009115, I79_009116, Nras, Pik3ca, Hras, Shoc2, Pik3cd, H671_5g14804
Mixed, incl. Phosphatidylinositol 3-kinase complex, class IA, and Ras subfamily of RAS small GTPases: Tiam1, Eml4, Rac3, I79_002944, Kras, Pik3r1, Nras, Pik3ca, Hras, Shoc2, Pik3cd
PI3K p85 subunit, C-terminal SH2 domain, and phosphatidylinositol-3,4-bisphosphate 5-kinase activity: I79_002944, Pik3r1, Pik3ca, Hras, Pik3cd
Phosphatidylinositol 3-kinase complex, class I: Pik3r5, I79_005111, I79_009115, I79_009116, H671_5g14804
Schwann cell migration, and EF hand: Rasgrp1, Rras2, Rasgrp2, Rgl2, Rras
SH2 domain, and NTRK2 activates RAC1: Plcg2, Ptpn6, Blnk, I79_004244, Fer, I79_006732, I79_008231, I79_008304, Hck, Shc2, Srms, Syk, Fyn, Shc4, Matk, Lcp2, Grap2, Plcg1, I79_015659, Lyn, I79_019028, Lat, Fgr, Inppl1, I79_022271, Yes1, Tec, Csk, Inpp5d, Vav2, I79_024372
GPVI-mediated activation cascade, and SH2 adaptor protein C, SH2 domain: Plcg2, Ptpn6, Blnk, I79_004244, I79_008231, I79_008304, Hck, Shc2, Syk, Fyn, Shc4, Lcp2, Grap2, Plcg1, Lyn, Lat, Fgr, Inppl1, I79_022271, Tec, Inpp5d, Vav2, I79_024372
Mixed, incl. PLC-gamma, N-terminal SH2 domain, and Beta selection: Plcg2, Blnk, Syk, Lcp2, Grap2, Plcg1, Lat, Vav2
PECAM1 interactions, and SH2 adaptor protein C, SH2 domain: Ptpn6, I79_004244, I79_008304, Hck, Shc2, Fyn, Shc4, Lyn, Fgr, Inppl1, Inpp5d
Mixed, incl. SH2 adaptor protein C, SH2 domain, and Cellular response to glycine: Hck, Shc2, Fyn, Shc4, Lyn, Fgr
Abortive mitotic cell cycle, and phosphatidylinositol-3,4,5-trisphosphate 5-phosphatase activity: Ptpn6, I79_004244, I79_008304, Inppl1, Inpp5d
Mixed, incl. CSK-like, SH2 domain, and Kit signaling pathway: Fer, Matk, I79_015659, I79_019028, Yes1, Csk
FRS2, PTB domain, and BPS (Between PH and SH2): Crkl, Grb14, Frs2, Frs3, I79_022484
Mixed, incl. Negative regulation of MET activity, and Regulation of systemic arterial blood pressure by atrial natriuretic peptide: I79_000473, I79_000474, I79_001734, Hgfac, I79_003896, H671_xg20512, Mst1r, I79_007063, Sh3gl1, Ripk4, Sh3gl2, Hgf, Cblb, I79_014637, Commd8, I79_016223, Sh3gl3, I79_023594, Sh3glb2, I79_025534
Mixed, incl. MET Receptor Activation, and Regulation of systemic arterial blood pressure by atrial natriuretic peptide: Hgfac, I79_003896, I79_007063, Ripk4, Hgf, I79_014637, Commd8, I79_016223, I79_023594, I79_025534
Mixed, incl. Factor XII activation, and Lung-associated mesenchyme development: I79_003896, Ripk4, I79_014637, I79_016223, I79_025534
Mixed, incl. Endophilin-A, SH3 domain, and Adaptor protein Cbl, PTB domain: I79_001734, H671_xg20512, Mst1r, Sh3gl1, Sh3gl2, Cblb, Sh3gl3, Sh3glb2
Neurotrophin receptor activity, and Nerve growth factor-like: Ntf3, I79_009585, Ngf, Ngfr, Mybphl, Ntrk2, I79_019797, I79_021577, I79_021789, Ntrk3, I79_024271
TRKA activation by NGF, and Synaptic signaling via neuropeptide: I79_009585, Ngf, Ngfr, Ntrk2, I79_021577
NTF3 activates NTRK3 signaling: Ntf3, I79_019797, I79_021789, Ntrk3, I79_024271
Pleiotrophin / midkine family, and Slit diaphragm assembly: Mdk, I79_003820, I79_007229, Ptn, Ptprz1
Mixed, incl. Preribosome, large subunit precursor, and Circularly permuted (CP)-type guanine nucleotide-binding (G) domain: Gtpbp4, Rrp15, Lsg1, CgPICR_001879, Nle1, Nop2, Rsl1d1, WDR12, I79_003120, Rrp12, Mak16, Nifk, H671_4g12472, Gnl3l, Noc3l, EIF6, FTSJ3, Gnl2, Ebna1bp2, I79_010016, Nsun6, CgPICR_004926, Brix1, Znf622, Rpf1, I79_012052, I79_013033, Pa2g4, Pak1ip1, I79_014425, BOP1, Ddx55, Cebpz, I79_015719, Nsa2, I79_015973, I79_016525, Nip7, I79_017026, Pes1, Znf593, Ddx54, Rrp1b, Surf6, H671_3g9185, I79_021172, Sdad1, I79_021906, Pum3, Wdr74, Noc2l, I79_023974, Rrp1, I79_025343, I79_025585, I79_026142
Mixed, incl. FGFR2 ligand binding and activation, and Vascular endothelial growth factor signaling pathway: Fgf23, I79_001364, Fgf17, I79_002099, I79_002104, Ptprj, I79_003177, Fgf20, I79_003906, I79_004031, Angpt4, I79_006679, I79_007693, I79_007744, Angpt2, Nrp2, Fgfrl1, Fgf1, Fgf22, I79_009314, Pgf, Vegfc, I79_009958, Pir, I79_009992, Kitlg, Fgfr3, Kl, Fgf16, I79_012556, I79_013660, Pdgfrb, Pdgfa, Npm3, Pdgfd, Fgf21, Flt3lg, H671_1g1070, Pdgfb, Fgf3, Fgf4, Fgf19, I79_019149, Vegfb, Fgf7, I79_020968, I79_020969, I79_021283, I79_022034, Fgfr2, Pdgfra, Klb, Fgfbp1, Kit
Mixed, incl. FGFR2 ligand binding and activation, and Vascular endothelial growth factor signaling pathway: Fgf23, I79_001364, Fgf17, I79_002099, I79_002104, Ptprj, I79_003177, Fgf20, I79_003906, I79_004031, I79_006679, Nrp2, Fgfrl1, Fgf1, Fgf22, Pgf, Vegfc, Pir, I79_009992, Kitlg, Fgfr3, Kl, Fgf16, I79_012556, I79_013660, Pdgfrb, Pdgfa, Npm3, Pdgfd, Fgf21, Flt3lg, H671_1g1070, Pdgfb, Fgf3, Fgf4, Fgf19, I79_019149, Vegfb, Fgf7, I79_020968, I79_020969, I79_022034, Fgfr2, Pdgfra, Klb, Fgfbp1, Kit
